Leukotriene B4 biosynthesis in Nycticryphes semicollaris

Class: Lipid metabolism. Proteins placed by automatic annotation (unreviewed entries).

Member: leukotriene-A4 hydrolase (EC 3.3.2.6). Genes: Lta4h (NYCSEM_R09365, A0A7L1HMG8)
  leukotriene A4 + H2O = leukotriene B4 [RHEA:22324]
